Aminoacyl-tRNA synthetases in Candidatus Moranbacteria bacterium

Genome GCA_016699385.1 (Other_Bacteria); 22 of 26 orthologous groups present.

- AlaS, Alanyl-tRNA synthetase (COG0013; EC 6.1.1.7): IPJ67_02620 (QQR78033.1, 625 aa)
  tRNA(Ala) + L-alanine + ATP = L-alanyl-tRNA(Ala) + AMP + diphosphate
- AsnS, Aspartyl/asparaginyl-tRNA synthetase (COG0017; EC 6.1.1.22): IPJ67_01505 (QQR77806.1, 662 aa), IPJ67_01545 (QQR77813.1, 441 aa)
  tRNA(Asn) + L-asparagine + ATP = L-asparaginyl-tRNA(Asn) + AMP + diphosphate + H(+)
- ArgS, Arginyl-tRNA synthetase (COG0018; EC 6.1.1.19): IPJ67_00050 (QQR77538.1, 129 aa), IPJ67_00055 (QQR77539.1, 48 aa), IPJ67_00060 (QQR77540.1, 77 aa), IPJ67_00065 (QQR77541.1, 140 aa), IPJ67_05340 (QQR77518.1, 547 aa)
  tRNA(Arg) + L-arginine + ATP = L-arginyl-tRNA(Arg) + AMP + diphosphate
- AspS, Aspartyl-tRNA synthetase (COG0173; EC 6.1.1.12): IPJ67_01510 (QQR77807.1, 465 aa)
  tRNA(Asp) + L-aspartate + ATP = L-aspartyl-tRNA(Asp) + AMP + diphosphate
- CysS, Cysteinyl-tRNA synthetase (COG0215; EC 6.1.1.16): IPJ67_03890 (QQR77256.1, 490 aa)
  tRNA(Cys) + L-cysteine + ATP = L-cysteinyl-tRNA(Cys) + AMP + diphosphate
- GatA, Asp-tRNAAsn/Glu-tRNAGln amidotransferase A subunit or related amidase (COG0154; EC 6.3.5.7): IPJ67_02845 (QQR77069.1, 485 aa)
  L-glutamyl-tRNA(Gln) + L-glutamine + ATP + H2O = L-glutaminyl-tRNA(Gln) + L-glutamate + ADP + phosphate + H(+)
- GatB, Asp-tRNAAsn/Glu-tRNAGln amidotransferase B subunit (COG0064): IPJ67_01395 (QQR77785.1, 489 aa)
- GatC, Asp-tRNAAsn/Glu-tRNAGln amidotransferase C subunit (COG0721): IPJ67_02850 (QQR77070.1, 95 aa)
- GRS1, Glycyl-tRNA synthetase (COG0423; EC 6.1.1.14): IPJ67_00910 (QQR77697.1, 494 aa)
  tRNA(Gly) + glycine + ATP = glycyl-tRNA(Gly) + AMP + diphosphate
- HisS, Histidyl-tRNA synthetase (COG0124; EC 6.1.1.21): IPJ67_00420 (QQR77605.1, 466 aa), IPJ67_01460 (QQR78026.1, 450 aa)
  tRNA(His) + L-histidine + ATP = L-histidyl-tRNA(His) + AMP + diphosphate + H(+)
- IleS, Isoleucyl-tRNA synthetase (COG0060; EC 6.1.1.5): IPJ67_03810 (QQR77245.1, 1044 aa)
  tRNA(Ile) + L-isoleucine + ATP = L-isoleucyl-tRNA(Ile) + AMP + diphosphate
- LeuS, Leucyl-tRNA synthetase (COG0495; EC 6.1.1.4): IPJ67_00205 (QQR77566.1, 985 aa)
  tRNA(Leu) + L-leucine + ATP = L-leucyl-tRNA(Leu) + AMP + diphosphate
- LysU, Lysyl-tRNA synthetase (class II) (COG1190; EC 6.1.1.6): IPJ67_01660 (QQR77833.1, 501 aa)
  tRNA(Lys) + L-lysine + ATP = L-lysyl-tRNA(Lys) + AMP + diphosphate
- MetG, Methionyl-tRNA synthetase (COG0143; EC 6.1.1.10): IPJ67_00930 (QQR77701.1, 475 aa)
  tRNA(Met) + L-methionine + ATP = L-methionyl-tRNA(Met) + AMP + diphosphate
- PheS, Phenylalanyl-tRNA synthetase alpha subunit (COG0016; EC 6.1.1.20): IPJ67_02465 (QQR77985.1, 351 aa)
  tRNA(Phe) + L-phenylalanine + ATP = L-phenylalanyl-tRNA(Phe) + AMP + diphosphate + H(+)
- PheT, Phenylalanyl-tRNA synthetase beta subunit (COG0072; EC 6.1.1.20): IPJ67_02460 (QQR77984.1, 792 aa)
  tRNA(Phe) + L-phenylalanine + ATP = L-phenylalanyl-tRNA(Phe) + AMP + diphosphate + H(+)
- ProS, Prolyl-tRNA synthetase (COG0442; EC 6.1.1.15): IPJ67_02035 (QQR77901.1, 411 aa)
  tRNA(Pro) + L-proline + ATP = L-prolyl-tRNA(Pro) + AMP + diphosphate
- SerS, Seryl-tRNA synthetase (COG0172; EC 6.1.1.11): IPJ67_01665 (QQR77834.1, 442 aa)
  (1) tRNA(Ser) + L-serine + ATP = L-seryl-tRNA(Ser) + AMP + diphosphate + H(+). (2) tRNA(Sec) + L-serine + ATP = L-seryl-tRNA(Sec) + AMP + diphosphate + H(+)
- TrpS, Tryptophanyl-tRNA synthetase (COG0180; EC 6.1.1.2): IPJ67_04055 (QQR77288.1, 329 aa)
  tRNA(Trp) + L-tryptophan + ATP = L-tryptophyl-tRNA(Trp) + AMP + diphosphate + H(+)
- TyrS, Tyrosyl-tRNA synthetase (COG0162; EC 6.1.1.1): IPJ67_02490 (QQR77990.1, 391 aa)
  tRNA(Tyr) + L-tyrosine + ATP = L-tyrosyl-tRNA(Tyr) + AMP + diphosphate + H(+)
- ThrS, Threonyl-tRNA synthetase (COG0441; EC 6.1.1.3): IPJ67_04225 (QQR77320.1, 579 aa)
  tRNA(Thr) + L-threonine + ATP = L-threonyl-tRNA(Thr) + AMP + diphosphate + H(+)
- ValS, Valyl-tRNA synthetase (COG0525; EC 6.1.1.9): IPJ67_03195 (QQR77137.1, 873 aa)
  tRNA(Val) + L-valine + ATP = L-valyl-tRNA(Val) + AMP + diphosphate
Not found in this genome: GlyS (COG0751), GlyQ (COG0752), LysS (COG1384), SepRS (COG2024)
